Pathway: D-Amino acid metabolism - Solitalea lacus
KEGG pathway slas00470
Organism: Solitalea lacus (Prokaryotes > Bacteria > Bacteroidota > Solitalea)
The steps and any description are KEGG's general ones. This genome's genes are matched to them by orthology.
Class: Metabolism > Metabolism of other amino acids

Hydroxyproline degradation, trans-4-hydroxy-L-proline => 2-oxoglutarate (module M00948, partly present):
1. Hydroxyproline <=> cis-4-Hydroxy-D-proline (R03296, EC 5.1.1.8). Catalysed by 4-hydroxyproline epimerase: L2B55_07405.
2. cis-4-Hydroxy-D-proline => 1-Pyrroline-4-hydroxy-2-carboxylate. Reaction R11428. No gene is listed for this step.
3. 1-Pyrroline-4-hydroxy-2-carboxylate => 2,5-Dioxopentanoate. 1-Pyrroline-4-hydroxy-2-carboxylate + H2O <=> 2,5-Dioxopentanoate + Ammonia (R02280, EC 3.5.4.22). Catalysed by 1-pyrroline-4-hydroxy-2-carboxylate deaminase: L2B55_07395.
4. 2,5-Dioxopentanoate => 2-Oxoglutarate. 2,5-Dioxopentanoate + NADP+ + H2O <=> 2-Oxoglutarate + NADPH + H+ (R00264, EC 1.2.1.26). Catalysed by 2,5-dioxopentanoate dehydrogenase: L2B55_07400.

Further reactions:
L-Arginine <=> D-Arginine (R00567, EC 5.1.1.10). Catalysed by amino-acid racemase: L2B55_04095.
L-Alanine <=> D-Alanine (R00401, EC 5.1.1.1). Catalysed by Alr-MurF fusion protein: L2B55_11340.
D-Alanine => D-Alanyl-D-alanine. ATP + 2 D-Alanine <=> ADP + Orthophosphate + D-Alanyl-D-alanine (R01150, EC 6.3.2.4). Catalysed by D-alanine-D-alanine ligase: L2B55_11525.
L-Glutamine <=> D-Glutamine (R00579, EC 5.1.1.10). Catalysed by amino-acid racemase: L2B55_04095.
D-Glutamine => D-Glutamate. D-Glutamine + H2O <=> D-Glutamate + Ammonia (R01579, EC 3.5.1.2). Catalysed by glutaminase: glsA (L2B55_17000); phosphoribosylformylglycinamidine synthase subunit PurQ / glutaminase: purQ (L2B55_03350).
D-Glutamate => UDP-N-acetylmuramoyl-L-alanyl-D-glutamate. ATP + UDP-N-acetylmuramoyl-L-alanine + D-Glutamate <=> ADP + Orthophosphate + UDP-N-acetylmuramoyl-L-alanyl-D-glutamate (R02783, EC 6.3.2.9). Catalysed by UDP-N-acetylmuramoylalanine--D-glutamate ligase: murD (L2B55_15090).
N-Acetyl-D-glutamate <=> N-Acetyl-L-glutamate (R13097, EC 5.1.1.25). Catalysed by L-Ala-D/L-Glu epimerase / N-acetyl-D-glutamate racemase: L2B55_00370.
L-Glutamate <=> D-Glutamate (R00260, EC 5.1.1.3). Catalysed by glutamate racemase: murI (L2B55_16045).
L-Serine <=> D-Serine (R00589, EC 5.1.1.10). Catalysed by amino-acid racemase: L2B55_04095.
L-Ornithine <=> D-Ornithine (R00672, EC 5.1.1.10). Catalysed by amino-acid racemase: L2B55_04095.
D-Phenylalanine => Phenylpyruvate. D-Phenylalanine + H2O + Quinone <=> Phenylpyruvate + Ammonia + Hydroquinone (R01374, EC 1.4.5.1). Catalysed by D-amino-acid dehydrogenase: L2B55_07410.
L-Cysteine <=> D-Cysteine (R00903, EC 5.1.1.10). Catalysed by amino-acid racemase: L2B55_04095.
L-Proline <=> D-Proline (R01255, EC 5.1.1.4). Catalysed by proline racemase: L2B55_08375.
LL-2,6-Diaminoheptanedioate <=> meso-2,6-Diaminoheptanedioate (R02735, EC 5.1.1.7). Catalysed by diaminopimelate epimerase: dapF (L2B55_00935).
meso-2,6-Diaminoheptanedioate => L-Lysine. meso-2,6-Diaminoheptanedioate <=> L-Lysine + CO2 (R00451, EC 4.1.1.20). Catalysed by diaminopimelate decarboxylase: lysA (L2B55_10440).
L-Lysine <=> D-Lysine (R00460, EC 5.1.1.10). Catalysed by amino-acid racemase: L2B55_04095.
